Terpenoid backbone biosynthesis - Phocaeicola vulgatus
KEGG pathway bvu00900
Organism: Phocaeicola vulgatus (Prokaryotes > Bacteria > Bacteroidota > Phocaeicola)
Projected from a reference pathway through KEGG orthologs, so not all of it need apply to this organism.
Class: Metabolism > Metabolism of terpenoids and polyketides

Terpenoids, also known as isoprenoids, are a large class of natural products consisting of isoprene (C5) units. There are two biosynthetic pathways, the mevalonate pathway and the non-mevalonate pathway or the MEP/DOXP pathway, for the terpenoid building blocks: isopentenyl diphosphate (IPP) and dimethylallyl diphosphate (DMAPP). The action of prenyltransferases then generates higher-order building blocks: geranyl diphosphate (GPP), farsenyl diphosphate (FPP), and geranylgeranyl diphosphate (GGPP), which are the precursors of monoterpenoids (C10), sesquiterpenoids (C15), and diterpenoids (C20), respectively. Condensation of these building blocks gives rise to the precursors of sterols (C30) and carotenoids (C40). The MEP/DOXP pathway is absent in higher animals and fungi, but in green plants the MEP/DOXP and mevalonate pathways co-exist in separate cellular compartments. The MEP/DOXP pathway, operating in the plastids, is responsible for the formation of essential oil monoterpenes and linalyl acetate, some sesquiterpenes, diterpenes, and carotenoids and phytol. The mevalonate pathway, operating in the cytosol, gives rise to triterpenes, sterols, and most sesquiterpenes.

[C5 isoprenoid biosynthesis, non-mevalonate pathway (module M00096, partly present)]
Step 1: D-Glyceraldehyde 3-phosphate + Pyruvate <=> 1-Deoxy-D-xylulose 5-phosphate. Pyruvate + D-Glyceraldehyde 3-phosphate <=> 1-Deoxy-D-xylulose 5-phosphate + CO2 (R05636, EC 2.2.1.7). Catalysed by 1-deoxy-D-xylulose-5-phosphate synthase: BVU_1763, BVU_3090.
Step 2: 1-Deoxy-D-xylulose 5-phosphate => 2-C-Methyl-D-erythritol 4-phosphate. 2-C-Methyl-D-erythritol 4-phosphate + NADP+ <=> 1-Deoxy-D-xylulose 5-phosphate + NADPH + H+ (R05688, EC 1.1.1.267). Catalysed by 1-deoxy-D-xylulose-5-phosphate reductoisomerase: BVU_1651.
Step 3: 2-C-Methyl-D-erythritol 4-phosphate => 4-(Cytidine 5'-diphospho)-2-C-methyl-D-erythritol. 2-C-Methyl-D-erythritol 4-phosphate + CTP <=> 4-(Cytidine 5'-diphospho)-2-C-methyl-D-erythritol + Diphosphate (R05633, EC 2.7.7.60). Catalysed by 2-C-methyl-D-erythritol 4-phosphate cytidylyltransferase: BVU_0472, BVU_2951.
Step 4: 4-(Cytidine 5'-diphospho)-2-C-methyl-D-erythritol => 2-Phospho-4-(cytidine 5'-diphospho)-2-C-methyl-D-erythritol. 4-(Cytidine 5'-diphospho)-2-C-methyl-D-erythritol + ATP <=> 2-Phospho-4-(cytidine 5'-diphospho)-2-C-methyl-D-erythritol + ADP (R05634, EC 2.7.1.148). Catalysed by 4-diphosphocytidyl-2-C-methyl-D-erythritol kinase: BVU_3466.
Step 5: 2-Phospho-4-(cytidine 5'-diphospho)-2-C-methyl-D-erythritol => 2-C-Methyl-D-erythritol 2,4-cyclodiphosphate. 2-Phospho-4-(cytidine 5'-diphospho)-2-C-methyl-D-erythritol <=> 2-C-Methyl-D-erythritol 2,4-cyclodiphosphate + CMP (R05637, EC 4.6.1.12). Catalysed by 2-C-methyl-D-erythritol 2,4-cyclodiphosphate synthase: BVU_1639.
Step 6: 2-C-Methyl-D-erythritol 2,4-cyclodiphosphate => 1-Hydroxy-2-methyl-2-butenyl 4-diphosphate. 2-C-Methyl-D-erythritol 2,4-cyclodiphosphate + 2 Reduced ferredoxin <=> 1-Hydroxy-2-methyl-2-butenyl 4-diphosphate + H2O + 2 Oxidized ferredoxin (R08689, EC 1.17.7.1). Catalysed by (E)-4-hydroxy-3-methylbut-2-enyl-diphosphate synthase: BVU_1415. Alternatively: 1-Hydroxy-2-methyl-2-butenyl 4-diphosphate + H2O + Oxidized flavodoxin <=> 2-C-Methyl-D-erythritol 2,4-cyclodiphosphate + Reduced flavodoxin (R10859, EC 1.17.7.3). Catalysed by (E)-4-hydroxy-3-methylbut-2-enyl-diphosphate synthase: BVU_1415.
Step 7: 1-Hydroxy-2-methyl-2-butenyl 4-diphosphate => Isopentenyl diphosphate. 1-Hydroxy-2-methyl-2-butenyl 4-diphosphate + 2 Reduced ferredoxin + 2 H+ <=> Isopentenyl diphosphate + 2 Oxidized ferredoxin + H2O (R05884, EC 1.17.7.4). Catalysed by 4-hydroxy-3-methylbut-2-en-1-yl diphosphate reductase: BVU_1936.
Step 8: Isopentenyl diphosphate <=> Dimethylallyl diphosphate. Reaction R01123. No gene is listed for this step.

[C10-C20 isoprenoid biosynthesis, bacteria (module M00364, partly present)]
Step 1: Dimethylallyl diphosphate + Isopentenyl diphosphate => Geranyl diphosphate. Dimethylallyl diphosphate + Isopentenyl diphosphate <=> Diphosphate + Geranyl diphosphate (R01658, EC 2.5.1.1). Catalysed by geranylgeranyl diphosphate synthase, type II: BVU_1939.
Step 2: Geranyl diphosphate + Isopentenyl diphosphate => trans,trans-Farnesyl diphosphate. Geranyl diphosphate + Isopentenyl diphosphate <=> Diphosphate + trans,trans-Farnesyl diphosphate (R02003, EC 2.5.1.10). Catalysed by geranylgeranyl diphosphate synthase, type II: BVU_1939.
Step 3: trans,trans-Farnesyl diphosphate + Isopentenyl diphosphate => Geranylgeranyl diphosphate. trans,trans-Farnesyl diphosphate + Isopentenyl diphosphate <=> Diphosphate + Geranylgeranyl diphosphate (R02061, EC 2.5.1.29). Catalysed by geranylgeranyl diphosphate synthase, type II: BVU_1939.

[Further reactions]
1-Hydroxy-2-methyl-2-butenyl 4-diphosphate => Dimethylallyl diphosphate. Dimethylallyl diphosphate + 2 Oxidized ferredoxin + H2O <=> 1-Hydroxy-2-methyl-2-butenyl 4-diphosphate + 2 Reduced ferredoxin + 2 H+ (R08210, EC 1.17.7.4). Catalysed by 4-hydroxy-3-methylbut-2-en-1-yl diphosphate reductase: BVU_1936.
trans,trans-Farnesyl diphosphate => di-trans,poly-cis-Undecaprenyl diphosphate. trans,trans-Farnesyl diphosphate + 8 Isopentenyl diphosphate <=> di-trans,poly-cis-Undecaprenyl diphosphate + 8 Diphosphate (R06447, EC 2.5.1.31). Catalysed by undecaprenyl diphosphate synthase: BVU_0866.
trans,trans-Farnesyl diphosphate => all-trans-Octaprenyl diphosphate. trans,trans-Farnesyl diphosphate + 5 Isopentenyl diphosphate <=> all-trans-Octaprenyl diphosphate + 5 Diphosphate (R09248, EC 2.5.1.90). Catalysed by octaprenyl-diphosphate synthase: BVU_1208.

[Compounds on the reference map, across all species]
Pyruvate; Acetyl-CoA; D-Glyceraldehyde 3-phosphate; Isopentenyl diphosphate; Dimethylallyl diphosphate; Acetoacetyl-CoA; Geranyl diphosphate; Geranylgeranyl diphosphate; (S)-3-Hydroxy-3-methylglutaryl-CoA; (R)-Mevalonate; trans,trans-Farnesyl diphosphate; (R)-5-Phosphomevalonate; (2E,6E)-Farnesol; (R)-5-Diphosphomevalonate; all-trans-Hexaprenyl diphosphate; cis-1,4-Polyisoprene; 2-trans,6-trans-Farnesal; all-trans-Nonaprenyl diphosphate; all-trans-Octaprenyl diphosphate; all-trans-Heptaprenyl diphosphate; Protein C-terminal S-farnesyl-L-cysteine; di-trans,poly-cis-Undecaprenyl diphosphate; Protein C-terminal S-farnesyl-L-cysteine methyl ester; Phytyl diphosphate; ditrans,polycis-Polyprenyl diphosphate; Polyprenol; 2-C-Methyl-D-erythritol 4-phosphate; 4-(Cytidine 5'-diphospho)-2-C-methyl-D-erythritol; 2-Phospho-4-(cytidine 5'-diphospho)-2-C-methyl-D-erythritol; 1-Deoxy-D-xylulose 5-phosphate; 2-C-Methyl-D-erythritol 2,4-cyclodiphosphate; 1-Hydroxy-2-methyl-2-butenyl 4-diphosphate; Isoprene; 2-cis,6-trans-Farnesyl diphosphate; all-trans-Decaprenyl diphosphate; trans,octacis-Decaprenyl diphosphate; Farnesylcysteine; 2-cis,6-cis-Farnesyl diphosphate; tritrans,heptacis-Undecaprenyl diphosphate; trans,polycis-Polyprenyl diphosphate; S-Farnesyl protein; trans,trans-Farnesyl phosphate; Isopentenyl phosphate; (R)-Mevalonate 3-phosphate; (R)-Mevalonate 3,5-bisphosphate; trans-Anhydromevalonate 5-phosphate

[Related pathways]
Glycolysis / Gluconeogenesis; Ubiquinone and other terpenoid-quinone biosynthesis; Cysteine and methionine metabolism
